Pathway: Flagellar assembly - Geobacillus icigianus
KEGG pathway gic02040
Organism: Geobacillus icigianus (Prokaryotes > Bacteria > Bacilli > Geobacillus)
Genes are placed on KEGG's reference pathway by orthology. The organism may not use every step.
Only part of this genome's gene assignments is listed here.
Class: Cellular Processes > Cell motility

[Genes]
flgB (ACPVTF_06850): flagellar basal-body rod protein FlgB [K02387]
flgC (ACPVTF_06855): flagellar basal-body rod protein FlgC [K02388]
flhA (ACPVTF_06960): flagellar biosynthesis protein FlhA [K02400]
fliI (ACPVTF_06880): flagellum-specific ATP synthase [K02412; EC 7.4.2.8]
fliM (ACPVTF_06920): flagellar motor switch protein FliM [K02416]
fliP (ACPVTF_06940): flagellar biosynthesis protein FliP [K02419]
motA (ACPVTF_12980): chemotaxis protein MotA [K02556]
rpoD (ACPVTF_12695): RNA polymerase primary sigma factor [K03086]
rpoN (ACPVTF_16700): RNA polymerase sigma-54 factor [K03092]
